Organism: Lacibacter luteus. Proteins placed by automatic annotation (unreviewed entries).

Sub-pathway: L-alanine and anthranilate from L-kynurenine
Step 1 of 1: kynureninase (EC 3.7.1.3). Genes: kynU (ESA94_04635, A0A4V1M818)
  L-kynurenine + H2O = anthranilate + L-alanine + H(+) [RHEA:16813]
  3-hydroxy-L-kynurenine + H2O = 3-hydroxyanthranilate + L-alanine + H(+) [RHEA:25143]

Pathway: L-kynurenine degradation (amino-acid degradation) in Lacibacter luteus.
